AGORA2 Clostridium tertium Gcol A43 Gcol A43 1: CoA synthesis
Organism: Clostridium tertium Gcol A43 Gcol A43 1
8 reactions and 6 genes.

1. acyl-carrier protein synthase (ACPS1), EC 2.7.8.7
   apoprotein + CoA -> acyl carrier protein + H+ + adenosine 3,5-bismonophosphate(4-)  (cytosol)
   Genes: DR029_RS13620

2. 2 dehydropantoate 2 reductase (DPRr), EC 1.1.1.169
   2-Dehydropantoate + H+ + NADPH <-> NADP+ + (R)-Pantoate  (cytosol)
   Genes: DR029_RS14715

3. Pantothenate Kinase (PNTK), EC 2.7.1.33
   ATP + (R)-Pantothenate -> D-4-Phosphopantothenate + ADP + H+  (cytosol)
   Genes: DR029_RS09390

4. Phosphopantothenate-Cysteine Ligase (PPNCL3), EC 6.3.2.-, 6.3.2.5
   D-4-Phosphopantothenate + ATP + L-cysteine -> N-((R)-4-Phosphopantothenoyl)-L-cysteine + AMP + H+ + Diphosphate  (cytosol)
   Genes: DR029_RS05810

5. Phosphopantothenoylcysteine Decarboxylase (PPCDC), EC 4.1.1.36
   N-((R)-4-Phosphopantothenoyl)-L-cysteine + H+ -> CO2 + Pantetheine 4-phosphate  (cytosol)
   Genes: DR029_RS05810 and DR029_RS05810

6. Phosphopantetheine Adenylyltransferase (Ec 2.7.7.3) (PTPAT)
   ATP + H+ + Pantetheine 4-phosphate -> Dephospho-CoA + Diphosphate  (cytosol)
   Genes: DR029_RS05725

7. Dephospho Coenzyme A Kinase (DPCOAK), EC 2.7.1.24
   ATP + Dephospho-CoA -> ADP + CoA + H+  (cytosol)
   Genes: DR029_RS02255

8. (R)-4-Phosphopantothenate:L-Cysteine Ligase Ec:6.3.2.5 (r0671)
   D-4-Phosphopantothenate + CTP + L-cysteine -> N-((R)-4-Phosphopantothenoyl)-L-cysteine + CMP + H+ + Diphosphate  (cytosol)
   Genes: DR029_RS05810